1-deoxy-D-xylulose 5-phosphate biosynthesis in Caldicellulosiruptor obsidiansis OB47

Class: Metabolic intermediate biosynthesis. Proteins placed by automatic annotation (unreviewed entries).

Sub-pathway: 1-deoxy-D-xylulose 5-phosphate from D-glyceraldehyde 3-phosphate and pyruvate
Step 1 of 1: 1-deoxy-D-xylulose-5-phosphate synthase (EC 2.2.1.7). Genes: dxs (COB47_1269, D9TKM9)
  D-glyceraldehyde 3-phosphate + pyruvate + H(+) = 1-deoxy-D-xylulose 5-phosphate + CO2 [RHEA:12605]
